Organism: Panicum virgatum
Source: SwitchgrassCyc enzyme list, placed on PMN pathways by enzyme name (computationally predicted pathway/genome database)

Steps:
1. uroporphyrinogen-III + 4 H+ => coproporphyrinogen III + 4 CO2 (EC 4.1.1.37)
   enzyme: uroporphyrinogen decarboxylase, encoded by Pavir.5NG280200, Pavir.9KG436100, Pavir.5KG462100, Pavir.9NG591500
2. coproporphyrinogen III + dioxygen + 2 H+ => protoporphyrinogen IX + 2 CO2 + 2 H2O (EC 1.3.3.3)
   enzyme: coproporphyrinogen III oxidase, encoded by Pavir.7KG345100, Pavir.6NG100700, Pavir.6NG099000, Pavir.5NG648501, Pavir.6KG107035, Pavir.7NG406000
3. protoporphyrinogen IX + 3 dioxygen => protoporphyrin IX + 3 hydrogen peroxide (EC 1.3.3.4)
   enzyme: protoporphyrinogen oxidase, encoded by Pavir.5NG205500, Pavir.7NG222700, Pavir.5KG217707
4. ATP + protoporphyrin IX + Mg2+ + H2O => 3 H+ + Mg-protoporphyrin + phosphate + ADP (EC 6.6.1.1)
   enzyme: magnesium chelatase, encoded by Pavir.7KG075300, Pavir.3NG028600, Pavir.9KG399531, Pavir.3KG040848, Pavir.7NG107856, Pavir.9NG061903
5. S-adenosyl-L-methionine + Mg-protoporphyrin => S-adenosyl-L-homocysteine + magnesium-protoporphyrin IX 13-monomethyl ester (EC 2.1.1.11)
   enzyme: S-adenosyl-L-methionine:Mg-protoporphyrin IX methyltransferase, encoded by Pavir.4KG145329, Pavir.2NG047950, Pavir.4NG024381
6. magnesium-protoporphyrin IX 13-monomethyl ester + dioxygen + NADPH + H+ => 131-hydroxy-magnesium-protoporphyrin IX 13-monomethyl ester + NADP+ + H2O (EC 1.14.13.81)
   enzyme: magnesium-protoporphyrin-IX 13-monomethyl ester,NADPH:oxygen monooxygenase, encoded by Pavir.5NG192081, Pavir.9KG430300, Pavir.5KG209900, Pavir.9NG598500
7. 131-hydroxy-magnesium-protoporphyrin IX 13-monomethyl ester + NADPH + H+ + dioxygen => 131-oxo-magnesium-protoporphyrin IX 13-monomethyl ester + NADP+ + 2 H2O (EC 1.14.13.81)
   enzyme: 131-hydroxy-magnesium-protoporphyrin IX 13-monomethyl ester 13-dehydrogenase, encoded by Pavir.5NG192081, Pavir.9KG430300, Pavir.5KG209900, Pavir.9NG598500
8. 131-oxo-magnesium-protoporphyrin IX 13-monomethyl ester + dioxygen + NADPH => 3,8-divinyl protochlorophyllide a + NADP+ + 2 H2O (EC 1.14.13.81)
   enzyme: 131-oxo-magnesium-protoporphyrin IX 13-monomethyl ester dehydrogenase, encoded by Pavir.5NG192081, Pavir.9KG430300, Pavir.5KG209900, Pavir.9NG598500
9. 3,8-divinyl protochlorophyllide a + NADPH + H+ + hν => NADP+ + 3,8-divinyl chlorophyllide a (EC 1.3.1.33)
   no enzyme is linked to this step in the database

Genes (26): Pavir.5NG280200, Pavir.9KG436100, Pavir.5KG462100, Pavir.9NG591500, Pavir.7KG345100, Pavir.6NG100700, Pavir.6NG099000, Pavir.5NG648501, Pavir.6KG107035, Pavir.7NG406000, Pavir.5NG205500, Pavir.7NG222700, Pavir.5KG217707, Pavir.7KG075300, Pavir.3NG028600, Pavir.9KG399531, Pavir.3KG040848, Pavir.7NG107856, Pavir.9NG061903, Pavir.4KG145329, Pavir.2NG047950, Pavir.4NG024381, Pavir.5NG192081, Pavir.9KG430300, Pavir.5KG209900, Pavir.9NG598500

This is the pathway 3,8-divinyl-chlorophyllide a biosynthesis I (aerobic, light-dependent)

Identifier: CHLOROPHYLL-SYN
Synonyms: light-dependent aerobic 3,8-divinyl-chlorophyllide a biosynthesis I; light-dependent aerobic chlorophyllide a biosynthesis I
Pathway class: Chlorophyllide a Biosynthesis
Linked pathways: chlorophyllide a -> chlorophyll a biosynthesis I; uroporphyrinogen-III -> tetrapyrrole biosynthesis I (from glutamate)
Evidence in the reference record: computational, experimental
References: PMID 1392602, 7889936, 20127142, 8616232

Summary (from the reference record of this pathway):
General Information: Chlorophyll is a green photosynthetic pigment found in photosynthetic plants, algae, and bacteria. Its name is derived from ancient Greek: chloros = green and phyllon = leaf. Chlorophyll absorbs mostly in the blue and, to a lesser extent, red portions of the electromagnetic spectrum, hence its intense green color. There are several variants of chlorophyll (for example, see chlorophyll cycle for the biosynthesis of chlorophyll b and bacteriochlorophyll a biosynthesis for the biosynthesis of bacteriochlorophyll a). T This pathway describes the formation of chlorophyllide a, an important intermediate in the biosynthesis of all chlorophylls. About This Pathway The biosynthetic pathway of chlorophylls begins with the condensation of eight molecules of 5-aminolevulinate (ALA, originating from L-glutamate) to uroporphyrinogen-III, the first cyclic tetrapyrrole (see tetrapyrrole biosynthesis I (from glutamate)). This compound is then sequentially converted to protoporphyrin IX, which is the branch-point intermediate to hemes and chlorophylls. The incorporation of Mg2+ into protoporphyrin IX occurs at the next step, resulting in the formation of Mg-protoporphyrin (MgP). A methyl transferase subsequently converts MgP into magnesium-protoporphyrin IX 13-monomethyl ester (MgPMME), which is the substrate for a cyclase reaction, involving molecular oxygen. The cyclase forms 3,8-divinyl protochlorophyllide a, an intermediate that contains a fifth ring (ring E), characteristic of all chlorophylls. Finally, a combined action by 3,8-divinyl protochlorophyllide a 8-vinyl-reductase (NADPH) and protochlorophyllide oxidoreductase results in the light-dependent formation of chlorophyllide a. This biosynthetic pathway, which occurs in all aerobic photosynthetic organisms, has been described through genetic analysis of bacterial mutants and in vitro reconstitution of individual reactions [PMID 9442890, 12242396, 14617630].
